# Folate biosynthesis - Paralysiella testudinis
KEGG pathway ptes00790
Organism: Paralysiella testudinis (Prokaryotes > Bacteria > Betaproteobacteria > Paralysiella)
Projected from a reference pathway through KEGG orthologs, so not all of it need apply to this organism.
Class: Metabolism > Metabolism of cofactors and vitamins

## Tetrahydrofolate biosynthesis, GTP => THF (module M00126, complete in this genome)
(1) GTP => Formamidopyrimidine nucleoside triphosphate. GTP + H2O <=> Formamidopyrimidine nucleoside triphosphate (R00428, EC 3.5.4.16). Catalysed by GTP cyclohydrolase IB: JQU52_12530.
(2) Formamidopyrimidine nucleoside triphosphate => 2,5-Diaminopyrimidine nucleoside triphosphate. Formamidopyrimidine nucleoside triphosphate + H2O <=> 2,5-Diaminopyrimidine nucleoside triphosphate + Formate (R05046, EC 3.5.4.16). Catalysed by GTP cyclohydrolase IB: JQU52_12530.
(3) 2,5-Diaminopyrimidine nucleoside triphosphate <=> 2,5-Diamino-6-(5'-triphosphoryl-3',4'-trihydroxy-2'-oxopentyl)-amino-4-oxopyrimidine (R05048, EC 3.5.4.16). Catalysed by GTP cyclohydrolase IB: JQU52_12530.
(4) 2,5-Diamino-6-(5'-triphosphoryl-3',4'-trihydroxy-2'-oxopentyl)-amino-4-oxopyrimidine => 7,8-Dihydroneopterin 3'-triphosphate. 7,8-Dihydroneopterin 3'-triphosphate + H2O <=> 2,5-Diamino-6-(5'-triphosphoryl-3',4'-trihydroxy-2'-oxopentyl)-amino-4-oxopyrimidine (R04639, EC 3.5.4.16). Catalysed by GTP cyclohydrolase IB: JQU52_12530.
(5) 7,8-Dihydroneopterin 3'-triphosphate => Dihydroneopterin phosphate. 7,8-Dihydroneopterin 3'-triphosphate + H2O <=> Dihydroneopterin phosphate + Diphosphate (R04638, EC 3.6.1.67). Catalysed by dihydroneopterin triphosphate diphosphatase: nudB (JQU52_08910).
(6) Dihydroneopterin phosphate => 7,8-Dihydroneopterin. Reaction R04621. No gene is listed for this step.
(7) 7,8-Dihydroneopterin => 6-(Hydroxymethyl)-7,8-dihydropterin. 7,8-Dihydroneopterin <=> Glycolaldehyde + 6-(Hydroxymethyl)-7,8-dihydropterin (R03504, EC 4.1.2.25). Catalysed by 7,8-dihydroneopterin aldolase/epimerase/oxygenase: folB (JQU52_07205).
(8) 6-(Hydroxymethyl)-7,8-dihydropterin => 6-Hydroxymethyl-7,8-dihydropterin diphosphate. ATP + 6-(Hydroxymethyl)-7,8-dihydropterin <=> AMP + 6-Hydroxymethyl-7,8-dihydropterin diphosphate (R03503, EC 2.7.6.3). Catalysed by 2-amino-4-hydroxy-6-hydroxymethyldihydropteridine diphosphokinase: folK (JQU52_12955).
(9) From the product of step 7: 6-(Hydroxymethyl)-7,8-dihydropterin => Dihydropteroate. 6-(Hydroxymethyl)-7,8-dihydropterin + 4-Aminobenzoate <=> Dihydropteroate + H2O (R03066, EC 2.5.1.15). Catalysed by dihydropteroate synthase: folP (JQU52_07105).
(10) From the product of step 8: 6-Hydroxymethyl-7,8-dihydropterin diphosphate => Dihydropteroate. 6-Hydroxymethyl-7,8-dihydropterin diphosphate + 4-Aminobenzoate <=> Diphosphate + Dihydropteroate (R03067, EC 2.5.1.15). Catalysed by dihydropteroate synthase: folP.
(11) Dihydropteroate => Dihydrofolate. ATP + Dihydropteroate + L-Glutamate <=> ADP + Orthophosphate + Dihydrofolate (R02237, EC 6.3.2.12, 6.3.2.17). Catalysed by dihydrofolate synthase / folylpolyglutamate synthase: folC (JQU52_09890).
(12) Dihydrofolate <=> Tetrahydrofolate. Tetrahydrofolate + NAD+ <=> Dihydrofolate + NADH + H+ (R00936, EC 1.5.1.3). Catalysed by dihydrofolate reductase: JQU52_09730. Alternatively: Tetrahydrofolate + NADP+ <=> Dihydrofolate + NADPH + H+ (R00939, EC 1.5.1.3). Catalysed by dihydrofolate reductase: JQU52_09730.

## PreQ1 biosynthesis, GTP => 7-Aminomethyl-7-deazaguanine (module M00988, complete in this genome)
(1) GTP => Formamidopyrimidine nucleoside triphosphate. Reaction R00428 (JQU52_12530), as in step 1 of module M00126.
(2) Formamidopyrimidine nucleoside triphosphate => 2,5-Diaminopyrimidine nucleoside triphosphate. Reaction R05046 (JQU52_12530), as in step 2 of module M00126.
(3) 2,5-Diaminopyrimidine nucleoside triphosphate => 2,5-Diamino-6-(5'-triphosphoryl-3',4'-trihydroxy-2'-oxopentyl)-amino-4-oxopyrimidine. Reaction R05048 (JQU52_12530), as in step 3 of module M00126.
(4) 2,5-Diamino-6-(5'-triphosphoryl-3',4'-trihydroxy-2'-oxopentyl)-amino-4-oxopyrimidine => 7,8-Dihydroneopterin 3'-triphosphate. Reaction R04639 (JQU52_12530), as in step 4 of module M00126.
(5) 7,8-Dihydroneopterin 3'-triphosphate => 6-Carboxy-5,6,7,8-tetrahydropterin. 7,8-Dihydroneopterin 3'-triphosphate + H2O <=> 6-Carboxy-5,6,7,8-tetrahydropterin + Acetaldehyde + Triphosphate (R09959, EC 4.1.2.50). Catalysed by 6-pyruvoyltetrahydropterin/6-carboxytetrahydropterin synthase: queD (JQU52_06025).
(6) 6-Carboxy-5,6,7,8-tetrahydropterin => 7-Carboxy-7-carbaguanine. 6-Carboxy-5,6,7,8-tetrahydropterin <=> 7-Carboxy-7-carbaguanine + Ammonia (R10002, EC 4.3.99.3). Catalysed by 7-carboxy-7-deazaguanine synthase: JQU52_06030.
(7) 7-Carboxy-7-carbaguanine => 7-Cyano-7-carbaguanine. 2 ATP + Ammonia + 7-Carboxy-7-carbaguanine <=> 2 AMP + 2 Diphosphate + 7-Cyano-7-carbaguanine (R09978, EC 6.3.4.20). Catalysed by 7-cyano-7-deazaguanine synthase: queC (JQU52_06020).
(8) 7-Cyano-7-carbaguanine => 7-Aminomethyl-7-carbaguanine. 7-Aminomethyl-7-carbaguanine + 2 NADP+ <=> 7-Cyano-7-carbaguanine + 2 NADPH + 2 H+ (R07605, EC 1.7.1.13). Catalysed by 7-cyano-7-deazaguanine reductase: queF (JQU52_03705).

## Molybdenum cofactor biosynthesis, GTP => molybdenum cofactor (module M00880, complete in this genome)
(1) GTP => (8S)-3',8-Cyclo-7,8-dihydroguanosine 5'-triphosphate. GTP + S-Adenosyl-L-methionine + Reduced acceptor <=> (8S)-3',8-Cyclo-7,8-dihydroguanosine 5'-triphosphate + 5'-Deoxyadenosine + L-Methionine + Acceptor (R09394, EC 4.1.99.22). Catalysed by GTP 3',8-cyclase: moaA (JQU52_09850).
(2) (8S)-3',8-Cyclo-7,8-dihydroguanosine 5'-triphosphate => Precursor Z. (8S)-3',8-Cyclo-7,8-dihydroguanosine 5'-triphosphate + H2O <=> Precursor Z + Diphosphate (R11372, EC 4.6.1.17). Catalysed by cyclic pyranopterin monophosphate synthase: moaC (JQU52_09860).
(3) Precursor Z => Molybdopterin. Precursor Z + 2 Thiocarboxy-[sulfur-carrier protein] <=> Molybdopterin + 2 Sulfur-carrier protein (R09395, EC 2.8.1.12). Catalysed by molybdopterin synthase catalytic subunit: JQU52_09870.
(4) Molybdopterin => Adenylated molybdopterin. ATP + Molybdopterin <=> Diphosphate + Adenylated molybdopterin (R09726, EC 2.7.7.75). Catalysed by molybdopterin adenylyltransferase: mog (JQU52_13640).
(5) Adenylated molybdopterin => Molybdoenzyme molybdenum cofactor. Adenylated molybdopterin + Molybdate <=> Molybdoenzyme molybdenum cofactor + AMP + H2O (R09735, EC 2.10.1.1). Catalysed by molybdopterin molybdotransferase: JQU52_09845.

## Further reactions
* GTP => 2,5-Diamino-6-(5-phospho-D-ribosylamino)pyrimidin-4(3H)-one. GTP + 4 H2O <=> Formate + 2,5-Diamino-6-(5-phospho-D-ribosylamino)pyrimidin-4(3H)-one + 2 Orthophosphate (R00425, EC 3.5.4.25). Catalysed by GTP cyclohydrolase II: ribA (JQU52_09620); 3,4-dihydroxy 2-butanone 4-phosphate synthase / GTP cyclohydrolase II: ribB (JQU52_12045).
* 7,8-Dihydroneopterin 3'-triphosphate => 6-Pyruvoyltetrahydropterin. 7,8-Dihydroneopterin 3'-triphosphate <=> 6-Pyruvoyltetrahydropterin + Triphosphate (R04286, EC 4.2.3.12). Catalysed by 6-pyruvoyltetrahydropterin/6-carboxytetrahydropterin synthase: queD.
* 7,8-Dihydroneopterin => 7,8-Dihydroxanthopterin. 7,8-Dihydroneopterin + Oxygen <=> 7,8-Dihydroxanthopterin + Formate + Glycolaldehyde (R11037, EC 1.13.11.81). Catalysed by 7,8-dihydroneopterin aldolase/epimerase/oxygenase: folB.
* 7,8-Dihydroneopterin <=> 7,8-Dihydromonapterin (R11073, EC 5.1.99.8). Catalysed by 7,8-dihydroneopterin aldolase/epimerase/oxygenase: folB.
* Dihydrofolate <=> Folate. Dihydrofolate + NAD+ <=> Folate + NADH + H+ (R02235, EC 1.5.1.3). Catalysed by dihydrofolate reductase: JQU52_09730.
* Folate => Tetrahydrofolate. Tetrahydrofolate + 2 NAD+ <=> Folate + 2 NADH + 2 H+ (R00937, EC 1.5.1.3). Catalysed by dihydrofolate reductase: JQU52_09730.
* Tetrahydrofolate <=> THF-L-glutamate. ATP + Tetrahydrofolate + L-Glutamate <=> ADP + Orthophosphate + THF-L-glutamate (R00942, EC 6.3.2.17). Catalysed by dihydrofolate synthase / folylpolyglutamate synthase: folC.
* Folate => Tetrahydrofolate. Tetrahydrofolate + 2 NADP+ <=> Folate + 2 NADPH + 2 H+ (R00940, EC 1.5.1.3). Catalysed by dihydrofolate reductase: JQU52_09730.
* Dihydrofolate <=> Folate. Dihydrofolate + NADP+ <=> Folate + NADPH + H+ (R02236, EC 1.5.1.3). Catalysed by dihydrofolate reductase: JQU52_09730.
* 7,8-Dihydrobiopterin => Tetrahydrobiopterin. Tetrahydrobiopterin + NADP+ <=> 7,8-Dihydrobiopterin + NADPH + H+ (R11765, EC 1.5.1.3). Catalysed by dihydrofolate reductase: JQU52_09730.
* Molybdoenzyme molybdenum cofactor => Guanylyl molybdenum cofactor. Molybdoenzyme molybdenum cofactor + GTP <=> Guanylyl molybdenum cofactor + Diphosphate (R11581, EC 2.7.7.77). Catalysed by molybdenum cofactor guanylyltransferase: JQU52_09855.
* Chorismate => 4-Amino-4-deoxychorismate. Chorismate + L-Glutamine <=> 4-Amino-4-deoxychorismate + L-Glutamate (R01716, EC 2.6.1.85). Catalysed by para-aminobenzoate synthetase / 4-amino-4-deoxychorismate lyase: JQU52_05330.
* 4-Amino-4-deoxychorismate => 4-Aminobenzoate. 4-Amino-4-deoxychorismate <=> 4-Aminobenzoate + Pyruvate (R05553, EC 4.1.3.38). Catalysed by para-aminobenzoate synthetase / 4-amino-4-deoxychorismate lyase: JQU52_05330.
* THF-polyglutamate <=> THF-polyglutamate. ATP + THF-polyglutamate(n) + L-Glutamate <=> ADP + Orthophosphate + THF-polyglutamate(n+1) (R04241, EC 6.3.2.17). Catalysed by dihydrofolate synthase / folylpolyglutamate synthase: folC.

## Modules complete in this genome
* Tetrahydrofolate biosynthesis, GTP => THF (M00126)
* Molybdenum cofactor biosynthesis, GTP => molybdenum cofactor (M00880)
* PreQ1 biosynthesis, GTP => 7-Aminomethyl-7-deazaguanine (M00988)
